# Ighl1
Organism: Rattus norvegicus (translated from human by orthology)
Identifier: A0A8I5ZLW9

Regulation collected from pathway and interaction resources:
- Arid3a acts on Ighl1 [SPIKE; PMID 12193717]
- Foxp3 regulates transcription of Ighl1 [HTRIdb; PMID 20554955]
- Transcription factors without a cited paper, each regulates transcription of Ighl1: Arid3a [TFe, DoRothEA confidence A]